# KLHL13
Organism: Homo sapiens
Evidence: text mining, prediction, high-throughput screens or automatic expansion of pathway diagrams; not curated as such by hand
Identifier: Q9P2N7
Protein name: Kelch-like protein 13

Text-mined or predicted regulation:
1. Transcription factors without a cited paper, each regulates transcription of KLHL13: CEBPA, CTCF, EGR1, FOXA1, GATA3, STAT1, TFAP2C [PAZAR, DoRothEA confidence D]; ZZZ3 [ReMap, DoRothEA confidence D]